A KEGG organism pathway
Organism: Lautropia mirabilis (Prokaryotes > Bacteria > Betaproteobacteria > Lautropia)
Derived from the reference map by orthology, which does not show that the pathway is active here.

## Reaction sequence 1
(1) UDP => dUDP. dUDP + Thioredoxin disulfide + H2O <=> Thioredoxin + UDP (R02018, EC 1.17.4.1). Catalysed by ribonucleoside-diphosphate reductase alpha chain: nrdE (NCTC12852_02500), nrdE2 (NCTC12852_00678); ribonucleoside-diphosphate reductase beta chain: nrdF2 (NCTC12852_00679).
(2) dUDP <=> dUTP. ATP + dUDP <=> ADP + dUTP (R02331, EC 2.7.4.6). Catalysed by nucleoside-diphosphate kinase: ndk (NCTC12852_01737).
(3) dUTP => dUMP. dUTP + H2O <=> dUMP + Diphosphate (R02100, EC 3.6.1.23). Catalysed by dUTP diphosphatase: dut (NCTC12852_02247).
(4) dUMP => dTMP. dUMP + 5,10-Methylenetetrahydrofolate <=> Dihydrofolate + dTMP (R02101, EC 2.1.1.45). Catalysed by thymidylate synthase: thyA (NCTC12852_01450).
(5) dTMP => dTDP. ATP + dTMP <=> ADP + dTDP (R02094, EC 2.7.4.9). Catalysed by dTMP kinase: tmk (NCTC12852_01918).
(6) dTDP <=> dTTP. ATP + dTDP <=> ADP + dTTP (R02093, EC 2.7.4.6). Catalysed by nucleoside-diphosphate kinase: ndk.

## Reaction sequence 2
(1) UMP <=> UDP. ATP + UMP <=> ADP + UDP (R00158, EC 2.7.4.22). Catalysed by uridylate kinase: pyrH (NCTC12852_01656).
(2) UDP <=> UTP. ATP + UDP <=> ADP + UTP (R00156, EC 2.7.4.6). Catalysed by nucleoside-diphosphate kinase: ndk.
(3) UTP => CTP. ATP + UTP + Ammonia <=> ADP + Orthophosphate + CTP (R00571, EC 6.3.4.2). Catalysed by CTP synthase: pyrG (NCTC12852_01531). Alternatively: ATP + UTP + L-Glutamine + H2O <=> ADP + Orthophosphate + CTP + L-Glutamate (R00573, EC 6.3.4.2). Catalysed by CTP synthase: pyrG.
(4) CTP <=> CDP. ATP + CDP <=> ADP + CTP (R00570, EC 2.7.4.6). Catalysed by nucleoside-diphosphate kinase: ndk.

## Reaction sequence 3
(1) ADP => dADP. dADP + Thioredoxin disulfide + H2O <=> Thioredoxin + ADP (R02017, EC 1.17.4.1). Catalysed by ribonucleoside-diphosphate reductase alpha chain: nrdE, nrdE2; ribonucleoside-diphosphate reductase beta chain: nrdF2.
(2) dADP => dATP. ATP + dADP <=> ADP + dATP (R01137, EC 2.7.4.6). Catalysed by nucleoside-diphosphate kinase: ndk.
(3) New starting compound: GDP => dGDP. dGDP + Thioredoxin disulfide + H2O <=> GDP + Thioredoxin (R02019, EC 1.17.4.1). Catalysed by ribonucleoside-diphosphate reductase alpha chain: nrdE, nrdE2; ribonucleoside-diphosphate reductase beta chain: nrdF2.
(4) dGDP => dGTP. ATP + dGDP <=> ADP + dGTP (R01857, EC 2.7.4.6). Catalysed by nucleoside-diphosphate kinase: ndk.
(5) New starting compound: CDP => dCDP. dCDP + Thioredoxin disulfide + H2O <=> Thioredoxin + CDP (R02024, EC 1.17.4.1). Catalysed by ribonucleoside-diphosphate reductase alpha chain: nrdE, nrdE2; ribonucleoside-diphosphate reductase beta chain: nrdF2.
(6) dCDP <=> dCTP. ATP + dCDP <=> ADP + dCTP (R02326, EC 2.7.4.6). Catalysed by nucleoside-diphosphate kinase: ndk.
(7) New starting compound: UDP => dUDP. Reaction R02018 (nrdE, nrdE2, nrdF2), as in step 1 of reaction sequence 1.
(8) dUDP <=> dUTP. Reaction R02331 (ndk), as in step 2 of reaction sequence 1.

## Reaction sequence 4
(1) L-Glutamine => Carbamoyl phosphate. 2 ATP + L-Glutamine + HCO3- + H2O <=> 2 ADP + Orthophosphate + L-Glutamate + Carbamoyl phosphate (R00575, EC 6.3.5.5). Catalysed by carbamoyl-phosphate synthase large subunit: carB (NCTC12852_01295); carbamoyl-phosphate synthase small subunit: carA (NCTC12852_01294).
(2) Carbamoyl phosphate => N-Carbamoyl-L-aspartate. Carbamoyl phosphate + L-Aspartate <=> Orthophosphate + N-Carbamoyl-L-aspartate (R01397, EC 2.1.3.2). Catalysed by aspartate carbamoyltransferase catalytic subunit: pyrB (NCTC12852_02549).
(3) N-Carbamoyl-L-aspartate <=> (S)-Dihydroorotate. (S)-Dihydroorotate + H2O <=> N-Carbamoyl-L-aspartate (R01993, EC 3.5.2.3). Catalysed by dihydroorotase: pyrC_1 (NCTC12852_00808), pyrC_2 (NCTC12852_02548).
(4) (S)-Dihydroorotate <=> Orotate. (S)-Dihydroorotate + Quinone <=> Orotate + Hydroquinone (R01868, EC 1.3.5.2). Catalysed by dihydroorotate dehydrogenase: pyrD (NCTC12852_01372).
(5) Orotate + 5-Phospho-alpha-D-ribose 1-diphosphate <=> Orotidine 5'-phosphate. Orotidine 5'-phosphate + Diphosphate <=> Orotate + 5-Phospho-alpha-D-ribose 1-diphosphate (R01870, EC 2.4.2.10). Catalysed by orotate phosphoribosyltransferase: pyrE (NCTC12852_00368).
(6) Orotidine 5'-phosphate => UMP. Orotidine 5'-phosphate <=> UMP + CO2 (R00965, EC 4.1.1.23). Catalysed by orotidine-5'-phosphate decarboxylase: NCTC12852_02410.

## Further reactions
* Uracil => UMP. UMP + Diphosphate <=> Uracil + 5-Phospho-alpha-D-ribose 1-diphosphate (R00966, EC 2.4.2.9). Catalysed by uracil phosphoribosyltransferase: upp (NCTC12852_01905); pyrimidine operon attenuation protein / uracil phosphoribosyltransferase: pyrR (NCTC12852_02550).
* UMP => Uridine. UMP + H2O <=> Uridine + Orthophosphate (R00963, EC 3.1.3.5). Catalysed by 5'-nucleotidase: NCTC12852_02141; 5'/3'-nucleotidase: surE (NCTC12852_01732).
* dUMP => dUDP. ATP + dUMP <=> ADP + dUDP (R02098, EC 2.7.4.9). Catalysed by dTMP kinase: tmk.
* dUMP => Deoxyuridine. dUMP + H2O <=> Deoxyuridine + Orthophosphate (R02102, EC 3.1.3.5). Catalysed by 5'-nucleotidase: NCTC12852_02141; 5'/3'-nucleotidase: surE.
* dTMP => Thymidine. dTMP + H2O <=> Thymidine + Orthophosphate (R01569, EC 3.1.3.5). Catalysed by 5'-nucleotidase: NCTC12852_02141; 5'/3'-nucleotidase: surE.
* dTTP => dTMP. dTTP + H2O <=> dTMP + Diphosphate (R11323, EC 3.6.1.-). Catalysed by nucleoside triphosphate pyrophosphatase: yhdE_1 (NCTC12852_01136).
* UTP => UMP. UTP + H2O <=> UMP + Diphosphate (R00662, EC 3.6.1.-). Catalysed by nucleoside triphosphate pyrophosphatase: yhdE_1.
* UTP => dUTP. UTP + Formate <=> dUTP + CO2 + H2O (R11635, EC 1.1.98.6). Catalysed by ribonucleoside-triphosphate reductase (formate): NCTC12852_00546.
* CTP => CMP. CTP + H2O <=> CMP + Diphosphate (R00515, EC 3.6.1.-). Catalysed by nucleoside triphosphate pyrophosphatase: yhdE_1.
* CMP => Cytidine. CMP + H2O <=> Cytidine + Orthophosphate (R00511, EC 3.1.3.5). Catalysed by 5'-nucleotidase: NCTC12852_02141; 5'/3'-nucleotidase: surE.
* CMP <=> CDP. ATP + CMP <=> ADP + CDP (R00512, EC 2.7.4.25). Catalysed by CMP/dCMP kinase: cmk (NCTC12852_02311).
* dCMP => Deoxycytidine. dCMP + H2O <=> Deoxycytidine + Orthophosphate (R01664, EC 3.1.3.5). Catalysed by 5'-nucleotidase: NCTC12852_02141; 5'/3'-nucleotidase: surE.
* dCMP <=> dCDP. ATP + dCMP <=> ADP + dCDP (R01665, EC 2.7.4.25). Catalysed by CMP/dCMP kinase: cmk.
* 2'-Deoxy-5-hydroxymethylcytidine-5'-diphosphate => 2'-Deoxy-5-hydroxymethylcytidine-5'-triphosphate. 2'-Deoxy-5-hydroxymethylcytidine-5'-diphosphate + ATP <=> 2'-Deoxy-5-hydroxymethylcytidine-5'-triphosphate + ADP (R00139, EC 2.7.4.6). Catalysed by nucleoside-diphosphate kinase: ndk.
* dCTP => dUTP. dCTP + H2O <=> dUTP + Ammonia (R02325, EC 3.5.4.13). Catalysed by dCTP deaminase: dcd (NCTC12852_01438).
* CTP => dCTP. CTP + Formate <=> dCTP + CO2 + H2O (R11636, EC 1.1.98.6). Catalysed by ribonucleoside-triphosphate reductase (formate): NCTC12852_00546.
* 3'-UMP => Uridine. 3'-UMP + H2O <=> Uridine + Orthophosphate (R01877, EC 3.1.3.6). Catalysed by 5'/3'-nucleotidase: surE.
* 3'-CMP => Cytidine. 3'-CMP + H2O <=> Cytidine + Orthophosphate (R02370, EC 3.1.3.6). Catalysed by 5'/3'-nucleotidase: surE.

## Compounds on the reference map, across all species
UDP; DNA; RNA; CMP; CTP; L-Glutamine; UTP; Urea; beta-Alanine; UMP; Uracil; CDP; 5-Phospho-alpha-D-ribose 1-diphosphate; Carbamoyl phosphate; Thymine; Thymidine; 3-Oxopropanoate; dCMP; Orotate; Uridine; (S)-Dihydroorotate; dTDP; dTMP; dUMP; Cytosine; Malonate; 5,6-Dihydrouracil; N-Carbamoyl-L-aspartate; dCTP; dTTP; dUTP; Cytidine; Deoxyuridine; 2-Deoxy-D-ribose 1-phosphate; dCDP; Barbiturate; Deoxycytidine; 3',5'-Cyclic CMP; 3-Hydroxypropanoate; Orotidine 5'-phosphate; Pseudouridine 5'-phosphate; (R)-3-Amino-2-methylpropanoate; dUDP; 3'-UMP; Carbamate; Pseudouridine; Methylmalonate; 2',3'-Cyclic CMP; 2',3'-Cyclic UMP; 5-Methylcytosine; 3-Ureidopropionate; 5-Hydroxymethyldeoxycytidylate; 5-Methylbarbiturate; 3'-CMP; P1,P4-Bis(5'-uridyl) tetraphosphate; 2'-Deoxy-5-hydroxymethylcytidine-5'-diphosphate; 2'-Deoxy-5-hydroxymethylcytidine-5'-triphosphate; 3-Oxo-3-ureidopropanoate; (Z)-3-Ureidoacrylate peracid; (Z)-3-Peroxyaminoacrylate; Aminoacrylate; Ureidoacrylate; 3-Oxo-3-ureidoisobutyrate; (R)-5,6-Dihydrothymine; (R)-3-Ureidoisobutyrate; 3',5'-Cyclic UMP

This pathway is Pyrimidine metabolism - Lautropia mirabilis.
KEGG pathway lmir00240
Class: Metabolism > Nucleotide metabolism

## Modules complete in this genome
* Pyrimidine ribonucleotide biosynthesis, UMP => UDP/UTP,CDP/CTP (M00052)
* Deoxyribonucleotide biosynthesis, ADP/GDP/CDP/UDP => dATP/dGTP/dCTP/dUTP (M00053)
* Pyrimidine deoxyribonucleotide biosynthesis, UDP => dTTP (M00938)

## Related pathways
* Pentose phosphate pathway; Arginine biosynthesis; Alanine, aspartate and glutamate metabolism; Valine, leucine and isoleucine degradation; beta-Alanine metabolism
